Organism: Malurus elegans. Proteins placed by automatic annotation (unreviewed entries).

Sub-pathway: (S)-lactate from pyruvate
Step 1 of 1: L-lactate dehydrogenase (EC 1.1.1.27). Genes: Ldha (MALELE_R10720, A0A7K6GAL7), Ldhb (MALELE_R04552, A0A7K6GR28)
  (S)-lactate + NAD(+) = pyruvate + NADH + H(+) [RHEA:23444]

Pathway: pyruvate fermentation to lactate (fermentation) in Malurus elegans.
